Organism: Zea mays ver5

Inferred computationally, by protein orthology, from the curated rice pathway; names of forms and residue numbers follow that pathway's proteins.

Steps (the source gives no order):

Step 1: Expression of IAA6
Outputs: Zm00001eb153660
Location: nucleoplasm

Step 2: Expression of FSM
Outputs: Homologues of FSM
Location: nucleoplasm
Where:
  Homologues of FSM = any of Zm00001eb365740, Zm00001eb144810

Members (3): Zm00001eb144810, Zm00001eb153660, Zm00001eb365740

Name of the pathway: Crown root development
Plant Reactome R-ZMY-9030680

Part of: Root structure development